Urea degradation in Ketobacter alkanivorans

Class: Nitrogen metabolism. Proteins placed by automatic annotation (unreviewed entries).

Sub-pathway: CO(2) and NH(3) from urea (urease route)
Step 1 of 1: urease (EC 3.5.1.5). Genes: ureC (Kalk_09600, A0A2K9LK45), ureB (Kalk_09605, A0A2K9LK72), ureA (Kalk_09610, A0A2K9LPB4)
  urea + 2 H2O + H(+) = hydrogencarbonate + 2 NH4(+) [RHEA:20557]
